One subsystem of AGORA2 Alloscardovia omnicolens F0580, a genome-scale metabolic model of Alloscardovia omnicolens F0580, version 2.01: 14 reactions and 14 genes.

1. aspartate kinase, irreversible
   L-aspartate + ATP -> 4-Phospho-L-aspartate + ADP  (cytosol)
   Genes: HMPREF9244_RS00220 or HMPREF9244_RS00215

2. aspartate-semialdehyde dehydrogenase, EC 1.2.1.11
   L-Aspartate 4-semialdehyde + NADP+ + phosphate <-> 4-Phospho-L-aspartate + H+ + NADPH  (cytosol)
   Genes: HMPREF9244_RS00225

3. glycine cleavage complex, EC 2.1.2.10
   S-Aminomethyldihydrolipoylprotein + 5,6,7,8-Tetrahydrofolate -> Dihydrolipolprotein + 5,10-Methylenetetrahydrofolate + Ammonium  (cytosol)
   Genes: unknown gene and HMPREF9244_RS02360

4. glycine-cleavage complex, EC 1.8.1.4
   Dihydrolipolprotein + NAD+ -> H+ + Lipoylprotein + NADH  (cytosol)
   Genes: (HMPREF9244_RS02360 and unknown gene) or (HMPREF9244_RS02360 and unknown genes

5. Glycine Hydroxymethyltransferase, Reversible, EC 2.1.2.1
   L-serine + 5,6,7,8-Tetrahydrofolate <-> Glycine + H2O + 5,10-Methylenetetrahydrofolate  (cytosol)
   Genes: HMPREF9244_RS02910

6. homoserine dehydrogenase (NADH), EC 1.1.1.3
   L-homoserine + NAD+ <-> L-Aspartate 4-semialdehyde + H+ + NADH  (cytosol)
   Genes: HMPREF9244_RS02195

7. homoserine dehydrogenase (NADPH), EC 1.1.1.3
   L-homoserine + NADP+ <-> L-Aspartate 4-semialdehyde + H+ + NADPH  (cytosol)
   Genes: HMPREF9244_RS02195

8. homoserine kinase, EC 2.7.1.39
   ATP + L-homoserine -> ADP + H+ + O-phosphonato-L-homoserine(2-)  (cytosol)
   Genes: HMPREF9244_RS02200

9. Threonine Synthase, EC 4.2.3.1
   H2O + O-phosphonato-L-homoserine(2-) -> phosphate + L-threonine  (cytosol)
   Genes: HMPREF9244_RS04030

10. Threonine aldolase
   L-threonine -> Acetaldehyde + Glycine  (cytosol)
   Genes: HMPREF9244_RS05290

11. L-Threonine Deaminase, EC 4.3.1.19
   L-threonine -> 2-Oxobutanoate + Ammonium  (cytosol)
   Genes: HMPREF9244_RS00355

12. 3-Phospho-D-glycerateNAD+ 2-oxidoreductase, EC 1.1.1.95
   3-Phospho-D-glycerate + NAD+ <-> 3-phosphonatooxypyruvate(3-) + H+ + NADH  (cytosol)
   Genes: HMPREF9244_RS04545 or HMPREF9244_RS05195

13. Phosphoserine Transaminase, EC 2.6.1.52
   3-phosphonatooxypyruvate(3-) + L-glutamate -> 2-Oxoglutarate + O-Phospho-L-serine  (cytosol)
   Genes: HMPREF9244_RS02130

14. Phosphoserine Phosphatase (L-Serine), EC 3.1.3.3
   H2O + O-Phospho-L-serine -> phosphate + L-serine  (cytosol)
   Genes: HMPREF9244_RS03685

Subsystem: Glycine, serine, alanine, and threonine metabolism